Alpha-ribazole biosynthesis in Commensalibacter papalotli (ex Servin-Garciduenas et al. 2014)

Class: Nucleoside biosynthesis. Proteins placed by automatic annotation (unreviewed entries).

Sub-pathway: alpha-ribazole from 5,6-dimethylbenzimidazole
Step 1 of 2: nicotinate-nucleotide--dimethylbenzimidazole phosphoribosyltransferase (EC 2.4.2.21). Genes: COMX_09361 (W7E3M2)
  5,6-dimethylbenzimidazole + nicotinate beta-D-ribonucleotide = alpha-ribazole 5'-phosphate + nicotinate + H(+) [RHEA:11196]
